EMBL GEMs Kaistia granuli DSM 23481 Ko04: Transport, Inner Membrane (part 1 of 2)
Organism: Kaistia granuli DSM 23481 Ko04
149 reactions and 133 genes.
The model file names no subsystems; reactions are grouped by the subsystem or pathway that their identifiers have in BiGG, VMH, KEGG or MetaCyc, so a group may be only a fragment of its pathway.

1. 2-Acyl-sn-glycero-3-phosphoethanolamine (n-C12:0) transporter via facilitated diffusion (periplasm) (2AGPE120tipp)
   2-Acyl-sn-glycero-3-phosphoethanolamine (n-C12:0) [periplasm] -> 2-Acyl-sn-glycero-3-phosphoethanolamine (n-C12:0) [cytosol]

2. 2-Acyl-sn-glycero-3-phosphoethanolamine (n-C14:0) transporter via facilitated diffusion (periplasm) (2AGPE140tipp)
   2-Acyl-sn-glycero-3-phosphoethanolamine (n-C14:0) [periplasm] -> 2-Acyl-sn-glycero-3-phosphoethanolamine (n-C14:0) [cytosol]

3. 2-Acyl-sn-glycero-3-phosphoethanolamine (n-C14:1) transporter via facilitated diffusion (periplasm) (2AGPE141tipp)
   2-Acyl-sn-glycero-3-phosphoethanolamine (n-C14:1) [periplasm] -> 2-Acyl-sn-glycero-3-phosphoethanolamine (n-C14:1) [cytosol]

4. 2-Acyl-sn-glycero-3-phosphoethanolamine (n-C16:1) transporter via facilitated diffusion (periplasm) (2AGPE161tipp)
   2-Acyl-sn-glycero-3-phosphoethanolamine (n-C16:1) [periplasm] -> 2-Acyl-sn-glycero-3-phosphoethanolamine (n-C16:1) [cytosol]

5. 2-Acyl-sn-glycero-3-phosphoethanolamine (n-C18:1) transporter via facilitated diffusion (periplasm) (2AGPE181tipp)
   2-Acyl-sn-glycero-3-phosphoethanolamine (n-C18:1) [periplasm] -> 2-Acyl-sn-glycero-3-phosphoethanolamine (n-C18:1) [cytosol]

6. 2-Acyl-sn-glycero-3-phosphoglycerol (n-C12:0) transporter via facilitated diffusion (periplasm) (2AGPG120tipp)
   2-Acyl-sn-glycero-3-phosphoglycerol (n-C12:0) [periplasm] -> 2-Acyl-sn-glycero-3-phosphoglycerol (n-C12:0) [cytosol]

7. 2-Acyl-sn-glycero-3-phosphoglycerol (n-C14:0) transporter via facilitated diffusion (periplasm) (2AGPG140tipp)
   2-Acyl-sn-glycero-3-phosphoglycerol (n-C14:0) [periplasm] -> 2-Acyl-sn-glycero-3-phosphoglycerol (n-C14:0) [cytosol]

8. 2-Acyl-sn-glycero-3-phosphoglycerol (n-C14:1) transporter via facilitated diffusion (periplasm) (2AGPG141tipp)
   2-Acyl-sn-glycero-3-phosphoglycerol (n-C14:1) [periplasm] -> 2-Acyl-sn-glycero-3-phosphoglycerol (n-C14:1) [cytosol]

9. 2-Acyl-sn-glycero-3-phosphoglycerol (n-C16:0) transporter via facilitated diffusion (periplasm) (2AGPG160tipp)
   2-Acyl-sn-glycero-3-phosphoglycerol (n-C16:0) [periplasm] -> 2-Acyl-sn-glycero-3-phosphoglycerol (n-C16:0) [cytosol]

10. 2-Acyl-sn-glycero-3-phosphoglycerol (n-C16:1) transporter via facilitated diffusion (periplasm) (2AGPG161tipp)
   2-Acyl-sn-glycero-3-phosphoglycerol (n-C16:1) [periplasm] -> 2-Acyl-sn-glycero-3-phosphoglycerol (n-C16:1) [cytosol]

11. 2-Acyl-sn-glycero-3-phosphoglycerol (n-C18:0) transporter via facilitated diffusion (periplasm) (2AGPG180tipp)
   2-Acyl-sn-glycero-3-phosphoglycerol (n-C18:0) [periplasm] -> 2-Acyl-sn-glycero-3-phosphoglycerol (n-C18:0) [cytosol]

12. 2-Acyl-sn-glycero-3-phosphoglycerol (n-C18:1) transporter via facilitated diffusion (periplasm) (2AGPG181tipp)
   2-Acyl-sn-glycero-3-phosphoglycerol (n-C18:1) [periplasm] -> 2-Acyl-sn-glycero-3-phosphoglycerol (n-C18:1) [cytosol]

13. 2DHGLCNkt tpp (2DHGLCNkt_tpp)
   H+ [periplasm] + 2-Dehydro-D-gluconate [periplasm] -> H+ [cytosol] + 2-Dehydro-D-gluconate [cytosol]

14. 4-hydroxybenzoaldehyde transport in via proton symport  (periplasm) (4HBALDt2pp)
   H+ [periplasm] + 4-Hydroxybenzaldehyde [periplasm] -> H+ [cytosol] + 4-Hydroxybenzaldehyde [cytosol]

15. 4 hydroxyphenylacetate transport in via proton symport periplasm (4HOXPACt2pp)
   H+ [periplasm] + 4-Hydroxyphenylacetate [periplasm] -> H+ [cytosol] + 4-Hydroxyphenylacetate [cytosol]
   Genes: WP_018183569.1

16. Acetate reversible transport via proton symport (periplasm) (ACt2rpp)
   Acetate [periplasm] + H+ [periplasm] <-> Acetate [cytosol] + H+ [cytosol]
   Genes: WP_018182085.1

17. Na+/Acetate symport (periplasm) (ACt4pp)
   Acetate [periplasm] + Sodium [periplasm] <-> Acetate [cytosol] + Sodium [cytosol]
   Genes: WP_018182085.1

18. D-alanyl-D-alanine (DalaDala) transport via ABC system (periplasm) (ALAALAabcpp)
   ATP [cytosol] + H2O [cytosol] + D-Alanyl-D-alanine [periplasm] -> ADP [cytosol] + D-Alanyl-D-alanine [cytosol] + H+ [cytosol] + Phosphate [cytosol]
   Genes: (WP_018181432.1 and WP_018181433.1 and WP_018181434.1 and WP_018181435.1 and WP_040878084.1) or (WP_018181553.1 and WP_018181554.1 and WP_018181555.1 and WP_018181557.1 and WP_018182859.1)

19. Arsenite transporter via sodium antiport (periplasm) (ASO3t4pp)
   Arsenite [cytosol] + Sodium [periplasm] -> Sodium [cytosol] + Arsenite [periplasm]
   Genes: WP_018182502.1

20. L-aspartate transport via ABC system (periplasm) (ASPabcpp), EC 3.6.3.21
   ATP [cytosol] + H2O [cytosol] + L-Aspartate [periplasm] -> ADP [cytosol] + L-Aspartate [cytosol] + H+ [cytosol] + Phosphate [cytosol]
   Genes: WP_018181739.1 and WP_018181740.1 and WP_018181741.1 and WP_018181742.1

21. L-aspartate transport in via proton symport (periplasm) (ASPt2pp)
   L-Aspartate [periplasm] + H+ [periplasm] -> L-Aspartate [cytosol] + H+ [cytosol]
   Genes: WP_018183143.1

22. Butanesulfonate transport via ABC system (periplasm) (BUTSO3abcpp)
   ATP [cytosol] + H2O [cytosol] + Butanesulfonate [periplasm] -> ADP [cytosol] + Butanesulfonate [cytosol] + H+ [cytosol] + Phosphate [cytosol]
   Genes: WP_018181276.1 and WP_018181772.1 and WP_018183196.1

23. Butyrate transport via proton symport, reversible (periplasm) (BUTt2rpp)
   Butyrate (n-C4:0) [periplasm] + H+ [periplasm] <-> Butyrate (n-C4:0) [cytosol] + H+ [cytosol]
   Genes: WP_018182085.1

24. Butyrate transport via sodium symport (periplasm) (BUTt4pp)
   Butyrate (n-C4:0) [periplasm] + Sodium [periplasm] -> Butyrate (n-C4:0) [cytosol] + Sodium [cytosol]
   Genes: WP_018182085.1

25. Benzyl alcohol transport in via proton symport (periplasm) (BZALCt2pp)
   H+ [periplasm] + Benzyl alcohol [periplasm] -> H+ [cytosol] + Benzyl alcohol [cytosol]

26. Benzoate transport in via proton symport (periplasm) (BZt1pp)
   H+ [periplasm] + Benzoate [periplasm] -> H+ [cytosol] + Benzoate [cytosol]
   Genes: WP_018183068.1

27. L-Cysteinylglycine (Cys-Gly) transport via ABC system (periplasm) (CGLYabcpp)
   ATP [cytosol] + H2O [cytosol] + Cys-Gly [periplasm] -> ADP [cytosol] + Cys-Gly [cytosol] + H+ [cytosol] + Phosphate [cytosol]
   Genes: WP_018181432.1 and WP_018181433.1 and WP_018181434.1 and WP_018181435.1 and WP_040878084.1

28. Choline transport via ABC system (periplasm) (CHLabcpp)
   ATP [cytosol] + H2O [cytosol] + Choline [periplasm] -> ADP [cytosol] + Choline [cytosol] + H+ [cytosol] + Phosphate [cytosol]
   Genes: WP_018184786.1 and WP_018184787.1 and WP_018184789.1 and WP_051094366.1

29. Choline transport via proton symport (periplasm) (CHLt2pp)
   Choline [periplasm] + H+ [periplasm] -> Choline [cytosol] + H+ [cytosol]
   Genes: WP_018181835.1

30. CO2 transporter via diffusion (periplasm) (CO2tpp)
   CO2 [periplasm] <-> CO2 [cytosol]
   Genes: none (spontaneous)

31. Chromate transport via ABC system (periplasm) (CRO4abcpp)
   ATP [cytosol] + H2O [cytosol] + Chromate [periplasm] -> ADP [cytosol] + H+ [cytosol] + Phosphate [cytosol] + Chromate [cytosol]
   Genes: WP_018182392.1 and WP_018182393.1 and WP_018182394.1 and WP_026304201.1

32. Cyanate transport via proton symport (periplasm) (CYNTt2pp)
   Cyanate [periplasm] + H+ [periplasm] -> Cyanate [cytosol] + H+ [cytosol]
   Genes: WP_018182780.1

33. D-alanine transport in via proton symport (periplasm) (DALAt2pp)
   D-Alanine [periplasm] + H+ [periplasm] -> D-Alanine [cytosol] + H+ [cytosol]

34. 1-deoxy-d-xyluose transport (DXYLUDtpp)
   H+ [periplasm] + 1-deoxy-D-xylulose [periplasm] -> 1-deoxy-D-xylulose [cytosol] + H+ [cytosol]

35. Ethanesulfonate transport via ABC system (periplasm) (ETHSO3abcpp)
   ATP [cytosol] + H2O [cytosol] + Ethanesulfonate [periplasm] -> ADP [cytosol] + Ethanesulfonate [cytosol] + H+ [cytosol] + Phosphate [cytosol]
   Genes: (WP_018181276.1 and WP_018181772.1 and WP_018183196.1) or (WP_018183828.1 and WP_018183830.1 and WP_026304440.1)

36. Ethanol reversible transport via diffusion (periplasm) (ETOHtrpp)
   Ethanol [periplasm] <-> Ethanol [cytosol]
   Genes: none (spontaneous)

37. Fatty-acid--CoA ligase (isobutanoate transport via vectoral Co-A coupling) (FACOAL40It2pp)
   ATP [cytosol] + CoA [cytosol] + H+ [periplasm] + Isobutyrate [periplasm] -> AMP [cytosol] + H+ [cytosol] + Diphosphate [cytosol] + Isobutyryl-CoA [cytosol]

38. Iron (II) transport via ABC system (GTP) (periplasm) (FE2Gabcpp)
   GTP [cytosol] + H2O [cytosol] + Fe2+ [periplasm] -> Fe2+ [cytosol] + GDP [cytosol] + H+ [cytosol] + Phosphate [cytosol]
   Genes: WP_018183089.1

39. Iron (III) transport via ABC system (GTP) (periplasm) (FE3Gabcpp)
   GTP [cytosol] + H2O [cytosol] + Fe3+ [periplasm] -> Fe3+ [cytosol] + GDP [cytosol] + H+ [cytosol] + Phosphate [cytosol]
   Genes: WP_018183089.1

40. Enterochelin transport (secretion) (FEENTERtpp)
   Enterochelin [cytosol] + H+ [periplasm] -> H+ [cytosol] + Enterochelin [periplasm]

41. Fructose transport via PEP:Pyr PTS (f6p generating) (periplasm) (FRUpts2pp)
   Phosphoenolpyruvate [cytosol] + D-Fructose [periplasm] -> D-Fructose 6-phosphate [cytosol] + Pyruvate [cytosol]

42. Pyruvate reversible transport via proton symport (periplasm) (PYRt2rpp)
   H+ [periplasm] + Pyruvate [periplasm] <-> H+ [cytosol] + Pyruvate [cytosol]
   Genes: WP_018182085.1

43. Sn-glycerol-3-phosphocholine transport via ABC system (periplasm) (G3PCabcpp)
   ATP [cytosol] + H2O [cytosol] + Sn-Glycero-3-phosphocholine [periplasm] -> ADP [cytosol] + Sn-Glycero-3-phosphocholine [cytosol] + H+ [cytosol] + Phosphate [cytosol]
   Genes: (WP_018182147.1 and WP_018185350.1 and WP_018185351.1 and WP_018185352.1) or (WP_018182167.1 and WP_018185350.1 and WP_018185351.1 and WP_018185352.1)

44. Sn-glycerol-3-phosphoethanolamine transport via ABC system (periplasm) (G3PEabcpp)
   ATP [cytosol] + H2O [cytosol] + Sn-Glycero-3-phosphoethanolamine [periplasm] -> ADP [cytosol] + Sn-Glycero-3-phosphoethanolamine [cytosol] + H+ [cytosol] + Phosphate [cytosol]
   Genes: (WP_018182147.1 and WP_018185350.1 and WP_018185351.1 and WP_018185352.1) or (WP_018182167.1 and WP_018185350.1 and WP_018185351.1 and WP_018185352.1)

45. Sn-glycerol-3-phosphoglycerol transport via ABC system (periplasm) (G3PGabcpp)
   ATP [cytosol] + H2O [cytosol] + Glycerophosphoglycerol [periplasm] -> ADP [cytosol] + Glycerophosphoglycerol [cytosol] + H+ [cytosol] + Phosphate [cytosol]
   Genes: (WP_018182147.1 and WP_018185350.1 and WP_018185351.1 and WP_018185352.1) or (WP_018182167.1 and WP_018185350.1 and WP_018185351.1 and WP_018185352.1)

46. Sn-glycerol-3-phosphoethanolamine transport via ABC system (periplasm) (G3PIabcpp)
   ATP [cytosol] + H2O [cytosol] + Sn-Glycero-3-phospho-1-inositol [periplasm] -> ADP [cytosol] + Sn-Glycero-3-phospho-1-inositol [cytosol] + H+ [cytosol] + Phosphate [cytosol]
   Genes: (WP_018182147.1 and WP_018185350.1 and WP_018185351.1 and WP_018185352.1) or (WP_018182167.1 and WP_018185350.1 and WP_018185351.1 and WP_018185352.1)

47. Sn-glycerol-3-phosphoserine transport via ABC system (periplasm) (G3PSabcpp)
   ATP [cytosol] + H2O [cytosol] + Glycerophosphoserine [periplasm] -> ADP [cytosol] + Glycerophosphoserine [cytosol] + H+ [cytosol] + Phosphate [cytosol]
   Genes: (WP_018182147.1 and WP_018185350.1 and WP_018185351.1 and WP_018185352.1) or (WP_018182167.1 and WP_018185350.1 and WP_018185351.1 and WP_018185352.1)

48. D-galactose transport via ABC system (periplasm) (GALabcpp), EC 3.6.3.17
   ATP [cytosol] + H2O [cytosol] + D-Galactose [periplasm] -> ADP [cytosol] + D-Galactose [cytosol] + H+ [cytosol] + Phosphate [cytosol]
   Genes: WP_018183597.1 and WP_018185191.1 and WP_026304669.1 and WP_026304670.1

49. L-galactonate transport via proton symport (periplasm) (GALCTNLt2pp)
   L-Galactonate [periplasm] + H+ [periplasm] -> L-Galactonate [cytosol] + H+ [cytosol]

50. D-galactose transport in via proton symport (periplasm) (GALt2pp)
   D-Galactose [periplasm] + H+ [periplasm] -> D-Galactose [cytosol] + H+ [cytosol]
   Genes: WP_018183371.1

51. D-galacturonate transport via proton symport, reversible (periplasm) (GALURt2rpp)
   D-Galacturonate [periplasm] + H+ [periplasm] <-> D-Galacturonate [cytosol] + H+ [cytosol]
   Genes: WP_083931277.1

52. D-glucose transport via ABC system (periplasm) (GLCabcpp), EC 3.6.3.17
   ATP [cytosol] + H2O [cytosol] + D-Glucose [periplasm] -> ADP [cytosol] + D-Glucose [cytosol] + H+ [cytosol] + Phosphate [cytosol]
   Genes: WP_018181818.1 and WP_018181819.1 and WP_018181820.1 and WP_018182164.1

53. D-glucose transport in via proton symport (periplasm) (GLCt2pp)
   D-Glucose [periplasm] + H+ [periplasm] -> D-Glucose [cytosol] + H+ [cytosol]
   Genes: WP_018183371.1

54. D-glucuronate transport via proton symport, reversible (periplasm) (GLCURt2rpp)
   D-Glucuronate [periplasm] + H+ [periplasm] <-> D-Glucuronate [cytosol] + H+ [cytosol]
   Genes: WP_083931277.1

55. L-glutamate transport via ABC system (periplasm) (GLUabcpp), EC 3.6.3.21
   ATP [cytosol] + H2O [cytosol] + L-Glutamate [periplasm] -> ADP [cytosol] + L-Glutamate [cytosol] + H+ [cytosol] + Phosphate [cytosol]
   Genes: WP_018181739.1 and WP_018181740.1 and WP_018181741.1 and WP_018181742.1

56. L-glutamate transport via proton symport, reversible (periplasm) (GLUt2rpp)
   L-Glutamate [periplasm] + H+ [periplasm] <-> L-Glutamate [cytosol] + H+ [cytosol]
   Genes: WP_018183143.1

57. Na+/glutamate symport (periplasm) (GLUt4pp)
   L-Glutamate [periplasm] + Sodium [periplasm] -> L-Glutamate [cytosol] + Sodium [cytosol]
   Genes: WP_026304149.1

58. Glycine betaine transport via ABC system (periplasm) (GLYBabcpp)
   ATP [cytosol] + H2O [cytosol] + Glycine betaine [periplasm] -> ADP [cytosol] + Glycine betaine [cytosol] + H+ [cytosol] + Phosphate [cytosol]
   Genes: (WP_018184786.1 and WP_018184787.1) or (WP_018183852.1 and WP_018183853.1 and WP_018183854.1) or (WP_018184786.1 and WP_018184787.1 and WP_018184789.1 and WP_051094366.1)

59. Sn-Glycerol 2-phosphate transport via ABC system (periplasm) (GLYC2Pabcpp)
   ATP [cytosol] + H2O [cytosol] + Glycerol 2-phosphate [periplasm] -> ADP [cytosol] + Glycerol 2-phosphate [cytosol] + H+ [cytosol] + Phosphate [cytosol]
   Genes: (WP_018182147.1 and WP_018185350.1 and WP_018185351.1 and WP_018185352.1) or (WP_018182167.1 and WP_018185350.1 and WP_018185351.1 and WP_018185352.1)

60. Sn-Glycerol 3-phosphate transport via ABC system (periplasm) (GLYC3Pabcpp), EC 3.6.3.20
   ATP [cytosol] + H2O [cytosol] + Glycerol 3-phosphate [periplasm] -> ADP [cytosol] + Glycerol 3-phosphate [cytosol] + H+ [cytosol] + Phosphate [cytosol]
   Genes: (WP_018182147.1 and WP_018185350.1 and WP_018185351.1 and WP_018185352.1) or (WP_018182167.1 and WP_018185350.1 and WP_018185351.1 and WP_018185352.1)

61. Glycerol transport via channel (periplasm) (GLYCtpp)
   Glycerol [cytosol] <-> Glycerol [periplasm]
   Genes: none (spontaneous)

62. H2O transport via diffusion (periplasm) (H2Otpp)
   H2O [periplasm] <-> H2O [cytosol]
   Genes: WP_018185116.1 (can also be spontaneous)

63. L-histidine transport via ABC system (periplasm) (HISabcpp), EC 3.6.3.21
   ATP [cytosol] + H2O [cytosol] + L-Histidine [periplasm] -> ADP [cytosol] + H+ [cytosol] + L-Histidine [cytosol] + Phosphate [cytosol]
   Genes: (WP_018182846.1 and WP_018183785.1) or (WP_018181739.1 and WP_018181740.1 and WP_018181741.1 and WP_018181742.1)

64. H+/K+ gastric/non-gastric P-ATPase and ABC ATPase (periplasm) (HKtpp), EC 3.6.3.12
   ATP [cytosol] + H2O [cytosol] + Potassium [periplasm] -> ADP [cytosol] + Potassium [cytosol] + Phosphate [cytosol] + H+ [periplasm]
   Genes: WP_018181652.1 and WP_018181655.1 and WP_026304066.1

65. L-isoleucine transport via ABC system (periplasm) (ILEabcpp)
   ATP [cytosol] + H2O [cytosol] + L-Isoleucine [periplasm] -> ADP [cytosol] + H+ [cytosol] + L-Isoleucine [cytosol] + Phosphate [cytosol]
   Genes: (WP_018181739.1 and WP_018181740.1 and WP_018181741.1 and WP_018181742.1) or (WP_018183129.1 and WP_018183131.1 and WP_018183196.1 and WP_018185127.1 and WP_026304662.1) or (WP_018183129.1 and WP_018183131.1 and WP_018185126.1 and WP_018185127.1 and WP_026304662.1) or (WP_018183129.1 and WP_018185126.1 and WP_018185127.1 and WP_026304662.1 and WP_083931310.1) or (WP_018185124.1 and WP_018185126.1 and WP_018185127.1 and WP_026304661.1 and WP_026304662.1)

66. Isethionate transport via ABC system (periplasm) (ISETACabcpp)
   ATP [cytosol] + H2O [cytosol] + Isethionic acid [periplasm] -> ADP [cytosol] + H+ [cytosol] + Isethionic acid [cytosol] + Phosphate [cytosol]
   Genes: (WP_018181276.1 and WP_018181772.1 and WP_018183196.1) or (WP_018183828.1 and WP_018183830.1 and WP_026304440.1)

67. KDO(2)-lipid IV A transport via ABC system (periplasm) (K2L4Aabcpp)
   ATP [cytosol] + H2O [cytosol] + KDO(2)-lipid IV(A) [cytosol] -> ADP [cytosol] + H+ [cytosol] + Phosphate [cytosol] + KDO(2)-lipid IV(A) [periplasm]
   Genes: WP_018181340.1 or WP_018183260.1

68. Lactose transport via proton aniport (periplasm) (LCTSt3ipp)
   Lactose [cytosol] + H+ [periplasm] -> H+ [cytosol] + Lactose [periplasm]
   Genes: WP_018183700.1

69. L-leucine transport via ABC system (periplasm) (LEUabcpp)
   ATP [cytosol] + H2O [cytosol] + L-Leucine [periplasm] -> ADP [cytosol] + H+ [cytosol] + L-Leucine [cytosol] + Phosphate [cytosol]
   Genes: (WP_018181739.1 and WP_018181740.1 and WP_018181741.1 and WP_018181742.1) or (WP_018185126.1 and WP_018185127.1 and WP_026304661.1 and WP_026304662.1) or (WP_018183129.1 and WP_018183131.1 and WP_018183196.1 and WP_018185127.1 and WP_026304662.1) or (WP_018183129.1 and WP_018183131.1 and WP_018185126.1 and WP_018185127.1 and WP_026304662.1) or (WP_018183129.1 and WP_018183196.1 and WP_018185127.1 and WP_026304662.1 and WP_083931310.1) or (WP_018183129.1 and WP_018185126.1 and WP_018185127.1 and WP_026304662.1 and WP_083931310.1) or (WP_018185124.1 and WP_018185126.1 and WP_018185127.1 and WP_026304661.1 and WP_026304662.1)

70. Methanol reversible transport via diffusion (periplasm) (MEOHtrpp)
   Methanol [periplasm] <-> Methanol [cytosol]
   Genes: none (spontaneous)

71. L-methionine transport via ABC system (periplasm) (METabcpp)
   ATP [cytosol] + H2O [cytosol] + L-Methionine [periplasm] -> ADP [cytosol] + H+ [cytosol] + L-Methionine [cytosol] + Phosphate [cytosol]
   Genes: WP_018181739.1 and WP_018181740.1 and WP_018181741.1 and WP_018181742.1

72. Methanesulfonate transport via ABC system (periplasm) (MSO3abcpp)
   ATP [cytosol] + H2O [cytosol] + Methanesulfonate [periplasm] -> ADP [cytosol] + H+ [cytosol] + Methanesulfonate [cytosol] + Phosphate [cytosol]
   Genes: (WP_018181276.1 and WP_018181772.1 and WP_018183196.1) or (WP_018183828.1 and WP_018183830.1 and WP_026304440.1)

73. Oxalate:Formate antiporter (periplasm) (OXFOt4pp)
   Formate [cytosol] + Oxalate [periplasm] <-> Oxalate [cytosol] + Formate [periplasm]

74. Phosphatidate transport via ABC system (n-C12:0, periplasm) (PA120abcpp)
   ATP [cytosol] + H2O [cytosol] + 1,2-didodecanoyl-sn-glycerol 3-phosphate [cytosol] -> ADP [cytosol] + H+ [cytosol] + Phosphate [cytosol] + 1,2-didodecanoyl-sn-glycerol 3-phosphate [periplasm]
   Genes: WP_018181340.1 or WP_018181809.1 or WP_018183260.1

75. Phosphatidate transport via ABC system (n-C14:0, periplasm) (PA140abcpp)
   ATP [cytosol] + H2O [cytosol] + 1,2-ditetradecanoyl-sn-glycerol 3-phosphate [cytosol] -> ADP [cytosol] + H+ [cytosol] + Phosphate [cytosol] + 1,2-ditetradecanoyl-sn-glycerol 3-phosphate [periplasm]
   Genes: WP_018181340.1 or WP_018181809.1 or WP_018183260.1

76. Phosphatidate transport via ABC system (n-C14:1, periplasm) (PA141abcpp)
   ATP [cytosol] + H2O [cytosol] + 1,2-ditetradec-7-enoyl-sn-glycerol 3-phosphate [cytosol] -> ADP [cytosol] + H+ [cytosol] + Phosphate [cytosol] + 1,2-ditetradec-7-enoyl-sn-glycerol 3-phosphate [periplasm]
   Genes: WP_018181340.1 or WP_018181809.1 or WP_018183260.1

77. Phosphatidate transport via ABC system (n-C16:0, periplasm) (PA160abcpp)
   ATP [cytosol] + H2O [cytosol] + 1,2-dihexadecanoyl-sn-glycerol 3-phosphate [cytosol] -> ADP [cytosol] + H+ [cytosol] + Phosphate [cytosol] + 1,2-dihexadecanoyl-sn-glycerol 3-phosphate [periplasm]
   Genes: WP_018181340.1 or WP_018181809.1 or WP_018183260.1

78. Phosphatidate transport via ABC system (n-C16:1, periplasm) (PA161abcpp)
   ATP [cytosol] + H2O [cytosol] + 1,2-dihexadec-9-enoyl-sn-glycerol 3-phosphate [cytosol] -> ADP [cytosol] + H+ [cytosol] + Phosphate [cytosol] + 1,2-dihexadec-9-enoyl-sn-glycerol 3-phosphate [periplasm]
   Genes: WP_018181340.1 or WP_018181809.1 or WP_018183260.1

79. Phosphatidate transport via ABC system (n-C18:0, periplasm) (PA180abcpp)
   ATP [cytosol] + H2O [cytosol] + 1,2-dioctadecanoyl-sn-glycerol 3-phosphate [cytosol] -> ADP [cytosol] + H+ [cytosol] + Phosphate [cytosol] + 1,2-dioctadecanoyl-sn-glycerol 3-phosphate [periplasm]
   Genes: WP_018181340.1 or WP_018181809.1 or WP_018183260.1